Pathway: Efferocytosis - Sphingomonas psychrotolerans
KEGG pathway sphc04148
Organism: Sphingomonas psychrotolerans (Prokaryotes > Bacteria > Alphaproteobacteria > Sphingomonas)
Derived from the reference map by orthology, which does not show that the pathway is active here.
Class: Cellular Processes > Transport and catabolism

[Genes]
- CVN68_07295: decarboxylase [K01581; EC 4.1.1.17]
- petA (CVN68_10205): ubiquinol-cytochrome c reductase iron-sulfur subunit [K00411; EC 7.1.1.8]
